# Coenzyme metabolism > chlorophyll metabolism > chlorophyll catabolism > chlorophyll b reductase complex > component NYC1

Organism: Capsicum annuum
Source: MapMan bin assignment (PLAZA 5.0)

Genes assigned to this bin (1):
- CAN.G210.14

Identifier: 7.13.2.4.1
Parent bin: Coenzyme metabolism > chlorophyll metabolism > chlorophyll catabolism > chlorophyll b reductase complex
